L-serine biosynthesis in Cohnella cholangitidis

Class: Amino-acid biosynthesis. Proteins placed by automatic annotation (unreviewed entries).

Sub-pathway: L-serine from 3-phospho-D-glycerate
Step 1 of 3: phosphoglycerate dehydrogenase (EC 1.1.1.95); 2-oxoglutarate reductase (EC 1.1.1.399). Genes: FPL14_26645 (A0A7G5C561)
  (2R)-3-phosphoglycerate + NAD(+) = 3-phosphooxypyruvate + NADH + H(+) [RHEA:12641]
  (R)-2-hydroxyglutarate + NAD(+) = 2-oxoglutarate + NADH + H(+) [RHEA:49612]
Step 2 of 3: phosphoserine transaminase (EC 2.6.1.52). Genes: serC (FPL14_21795, A0A7G5C2T2)
  O-phospho-L-serine + 2-oxoglutarate = 3-phosphooxypyruvate + L-glutamate [RHEA:14329]
  4-(phosphooxy)-L-threonine + 2-oxoglutarate = (R)-3-hydroxy-2-oxo-4-phosphooxybutanoate + L-glutamate [RHEA:16573]
